Response to Aluminum stress

Organism: Capsella rubella
Source: Plant Reactome R-CRU-9639136; GO: response to aluminum ion (GO:0010044)

Inferred computationally, by protein orthology, from the curated rice pathway; names of forms and residue numbers follow that pathway's proteins.

Part of: Response to heavy metals

Steps (the source gives no order; links and order are inferred where one step's product is used by another):

Step 1. Influx of Al3+
Inputs: Al3+ [extracellular region]
Outputs: Al3+ [cytosol]
Catalysed by: Homologues of NRAMP1 [plasma membrane], aluminum ion transmembrane transporter activity
Where:
  Al3+ = aluminium(3+)
  Homologues of NRAMP1 = any of Carubv10021908m, Carubv10008854m
Followed by: step 2

Step 2. Sequesteration of Al
Inputs: Al3+ [cytosol]
Outputs: Al3+ [plant-type vacuole lumen]
Catalysed by: Carubv10006204m [plant-type vacuole membrane], ABC-type transporter activity

Step 3. Efflux of UDP-Glucose
Inputs: UDP-Glc [cytosol]
Outputs: UDP-Glc [extracellular region]
Catalysed by: STAR1:STAR2 [plasma membrane], UDP-glucose transmembrane transporter activity
Where:
  UDP-Glc = UDP-alpha-D-glucose(2-)
  STAR1:STAR2 = complex of Carubv10020815m, Carubv10023676m

Step 4. Influx of Mg++
Inputs: Mg2+ [extracellular region]
Outputs: Mg2+ [cytosol]
Catalysed by: Homologues of MGT1 [plasma membrane], magnesium ion transmembrane transporter activity
Where:
  Homologues of MGT1 = any of Carubv10013617m, Carubv10024534m

Step 5. Efflux of citrate
Inputs: CIT [cytosol]
Outputs: CIT [extracellular region]
Catalysed by: Homologues of FRDL2 [plasma membrane], citrate transmembrane transporter activity
Where:
  CIT = citrate(3-)
  Homologues of FRDL2 = any of Carubv10011528m, Carubv10008894m

Participating genes (9): Carubv10006204m, Carubv10008854m, Carubv10008894m, Carubv10011528m, Carubv10013617m, Carubv10020815m, Carubv10021908m, Carubv10023676m, Carubv10024534m